Organism: Azospira oryzae PS, genome GCF_000236665.1 (Betaproteobacteria); 2 of 4 orthologous groups of one pathway present.

- FhaC, Two-partner (type Vb) secretion system  protein, HlyB/FhaC/ShlB/HecB family (COG2831): DSUI_RS13955 (WP_014237871.1, 544 aa)
- TamB, Autotransporter translocation and assembly protein TamB (COG2911): DSUI_RS11845 (WP_014237484.1, 582 aa)
Not found in this genome: Hia (COG5295), EstA (COG5571)

Pathway or system: Type V secretion system.
